# Porphyrin metabolism - Citrifermentans bemidjiense
KEGG pathway gbm00860
Organism: Citrifermentans bemidjiense (Prokaryotes > Bacteria > Thermodesulfobacteriota > Citrifermentans)
Derived from the reference map by orthology, which does not show that the pathway is active here.
Class: Metabolism > Metabolism of cofactors and vitamins

## Cobalamin biosynthesis, cobyrinate a,c-diamide => cobalamin (module M00122, complete in this genome)
1. Cob(II)yrinate a,c diamide => Adenosyl cobyrinate a,c diamide. 2 ATP + 2 Cob(II)yrinate a,c diamide + [Reduced NADPH---hemoprotein reductase] <=> 2 Triphosphate + 2 Adenosyl cobyrinate a,c diamide + [Oxidized NADPH---hemoprotein reductase] (R12184, EC 2.5.1.17). Catalysed by cob(I)alamin adenosyltransferase: cobA-1 (Gbem_2692), cobA-2 (Gbem_2828).
2. Adenosyl cobyrinate a,c diamide => Adenosyl cobyrinate hexaamide. Adenosyl cobyrinate a,c diamide + 4 L-Glutamine + 4 ATP + 4 H2O <=> Adenosyl cobyrinate hexaamide + 4 L-Glutamate + 4 Orthophosphate + 4 ADP (R05225, EC 6.3.5.10). Catalysed by adenosylcobyric acid synthase: cbiH_cbiP (Gbem_3539).
3. Adenosyl cobyrinate hexaamide => Adenosyl cobinamide. ATP + Adenosyl cobyrinate hexaamide + (R)-1-Aminopropan-2-ol <=> ADP + Orthophosphate + Adenosyl cobinamide (R07302, EC 6.3.1.10). Catalysed by adenosylcobinamide-phosphate synthase: cbiB (Gbem_3538).
4. Adenosyl cobinamide => Adenosyl cobinamide phosphate. Adenosyl cobinamide + ATP <=> Adenosyl cobinamide phosphate + ADP (R05221, EC 2.7.1.156). Catalysed by adenosylcobinamide kinase / adenosylcobinamide-phosphate guanylyltransferase: cobU (Gbem_3814). Alternatively: Adenosyl cobinamide + GTP <=> Adenosyl cobinamide phosphate + GDP (R06558, EC 2.7.1.156). Catalysed by adenosylcobinamide kinase / adenosylcobinamide-phosphate guanylyltransferase: cobU.
Alternative to steps 3-4: Adenosyl cobyrinate hexaamide => Adenosyl cobinamide phosphate. Adenosyl cobyrinate hexaamide + D-1-Aminopropan-2-ol O-phosphate + ATP <=> Adenosyl cobinamide phosphate + ADP + Orthophosphate (R06529, EC 6.3.1.10). Catalysed by adenosylcobinamide-phosphate synthase: cbiB.
5. Adenosyl cobinamide phosphate => Adenosine-GDP-cobinamide. Adenosyl cobinamide phosphate + GTP <=> Adenosine-GDP-cobinamide + Diphosphate (R05222, EC 2.7.7.62). Catalysed by adenosylcobinamide kinase / adenosylcobinamide-phosphate guanylyltransferase: cobU.
6. New starting compound: Dimethylbenzimidazole => N1-(5-Phospho-alpha-D-ribosyl)-5,6-dimethylbenzimidazole. Nicotinate D-ribonucleotide + Dimethylbenzimidazole <=> Nicotinate + N1-(5-Phospho-alpha-D-ribosyl)-5,6-dimethylbenzimidazole + H+ (R04148, EC 2.4.2.21). Catalysed by nicotinate-nucleotide--dimethylbenzimidazole phosphoribosyltransferase: cobT (Gbem_3813).
7. N1-(5-Phospho-alpha-D-ribosyl)-5,6-dimethylbenzimidazole => alpha-Ribazole. N1-(5-Phospho-alpha-D-ribosyl)-5,6-dimethylbenzimidazole + H2O <=> alpha-Ribazole + Orthophosphate (R04594, EC 3.1.3.73). Catalysed by alpha-ribazole phosphatase: cobC (Gbem_3811).
8. Adenosine-GDP-cobinamide + alpha-Ribazole => Cobamide coenzyme. Cobamide coenzyme + GMP <=> Adenosine-GDP-cobinamide + alpha-Ribazole (R05223, EC 2.7.8.26). Catalysed by adenosylcobinamide-GDP ribazoletransferase: cobS (Gbem_3812).

## Siroheme biosynthesis, glutamyl-tRNA => siroheme (module M00846, complete in this genome)
1. L-Glutamyl-tRNA(Glu) => (S)-4-Amino-5-oxopentanoate. L-Glutamyl-tRNA(Glu) + NADPH + H+ <=> (S)-4-Amino-5-oxopentanoate + tRNA(Glu) + NADP+ (R04109, EC 1.2.1.70). Catalysed by glutamyl-tRNA reductase: hemA (Gbem_0407).
2. (S)-4-Amino-5-oxopentanoate => 5-Aminolevulinate. 5-Aminolevulinate <=> (S)-4-Amino-5-oxopentanoate (R02272, EC 5.4.3.8). Catalysed by glutamate-1-semialdehyde 2,1-aminomutase: hemL (Gbem_3927).
3. 5-Aminolevulinate => Porphobilinogen. 2 5-Aminolevulinate <=> Porphobilinogen + 2 H2O (R00036, EC 4.2.1.24). Catalysed by porphobilinogen synthase: hemB (Gbem_0410).
4. Porphobilinogen => Hydroxymethylbilane. 4 Porphobilinogen + H2O <=> Hydroxymethylbilane + 4 Ammonia (R00084, EC 2.5.1.61). Catalysed by hydroxymethylbilane synthase: hemC (Gbem_0408).
5. Hydroxymethylbilane => Uroporphyrinogen III. Hydroxymethylbilane <=> Uroporphyrinogen III + H2O (R03165, EC 4.2.1.75). Catalysed by uroporphyrinogen III methyltransferase / synthase: hemD (Gbem_0409).
6. Uroporphyrinogen III => Precorrin 2. 2 S-Adenosyl-L-methionine + Uroporphyrinogen III <=> 2 S-Adenosyl-L-homocysteine + Precorrin 2 (R03194, EC 2.1.1.107). Catalysed by uroporphyrinogen III methyltransferase / synthase: hemD.
7. Precorrin 2 => Sirohydrochlorin. Precorrin 2 + NAD+ <=> Sirohydrochlorin + NADH + H+ (R03947, EC 1.3.1.76). Catalysed by precorrin-2 dehydrogenase: cysG (Gbem_0405).
8. Sirohydrochlorin => Siroheme. Siroheme + 2 H+ <=> Fe2+ + Sirohydrochlorin (R02864, EC 4.99.1.4). Catalysed by sirohydrochlorin ferrochelatase: cbiX (Gbem_3546).

## Cobalamin biosynthesis, anaerobic, uroporphyrinogen III => sirohydrochlorin => cobyrinate a,c-diamide (module M00924, partly present)
1. Uroporphyrinogen III => Precorrin 2. Reaction R03194 (hemD), as in step 6 of module M00846.
2. Precorrin 2 => Sirohydrochlorin. Reaction R03947 (cysG), as in step 7 of module M00846.
3. Sirohydrochlorin => Cobalt-sirohydrochlorin. Reaction R05807. No gene is listed for this step.
4. Cobalt-sirohydrochlorin => Cobalt-factor III. Cobalt-sirohydrochlorin + S-Adenosyl-L-methionine <=> Cobalt-factor III + S-Adenosyl-L-homocysteine (R05808, EC 2.1.1.151). Catalysed by precorrin-2/cobalt-factor-2 C20-methyltransferase: cbiL (Gbem_3542).
5. Cobalt-factor III => Cobalt-precorrin 4. Reaction R11580. No gene is listed for this step.
6. Cobalt-precorrin 4 => Cobalt-precorrin 5A. Cobalt-precorrin 4 + S-Adenosyl-L-methionine <=> Cobalt-precorrin 5A + S-Adenosyl-L-homocysteine (R05810, EC 2.1.1.271). Catalysed by precorrin-4/cobalt-precorrin-4 C11-methyltransferase: cbiF (Gbem_3541).
7. Cobalt-precorrin 5A => Cobalt-precorrin 5B. Cobalt-precorrin 5A + H2O <=> Cobalt-precorrin 5B + Acetaldehyde (R07772, EC 3.7.1.12). Catalysed by cobalt-precorrin 5A hydrolase: cbiG (Gbem_3540).
8. Cobalt-precorrin 5B => Cobalt-precorrin 6. Cobalt-precorrin 5B + S-Adenosyl-L-methionine <=> Cobalt-precorrin 6 + S-Adenosyl-L-homocysteine (R07773, EC 2.1.1.195). Catalysed by cobalt-precorrin-5B (C1)-methyltransferase: cbiD (Gbem_3544).
9. Cobalt-precorrin 6 => Cobalt-dihydro-precorrin 6. Reaction R05812. No gene is listed for this step.
10. Cobalt-dihydro-precorrin 6 => Cobalt-precorrin 7. Cobalt-dihydro-precorrin 6 + S-Adenosyl-L-methionine <=> Cobalt-precorrin 7 + S-Adenosyl-L-homocysteine + CO2 (R07774, EC 2.1.1.196). Catalysed by precorrin-6B C5,15-methyltransferase / cobalt-precorrin-6B C5,C15-methyltransferase: cbiET (Gbem_3543).
11. Cobalt-precorrin 7 => Cobalt-precorrin 8. Cobalt-precorrin 7 + S-Adenosyl-L-methionine <=> Cobalt-precorrin 8 + S-Adenosyl-L-homocysteine (R07775, EC 2.1.1.289). Catalysed by precorrin-6B C5,15-methyltransferase / cobalt-precorrin-6B C5,C15-methyltransferase: cbiET.
12. Cobalt-precorrin 8 <=> Cobyrinate (R05814, EC 5.4.99.60). Catalysed by precorrin-8X/cobalt-precorrin-8 methylmutase: cbiC (Gbem_3545).
13. Cobyrinate => Cob(II)yrinate a,c diamide. Cobyrinate + 2 L-Glutamine + 2 ATP + 2 H2O <=> Cob(II)yrinate a,c diamide + 2 L-Glutamate + 2 ADP + 2 Orthophosphate (R05815, EC 6.3.5.11). Catalysed by cobyrinic acid a,c-diamide synthase: cbiA (Gbem_3810).

## Heme biosynthesis, plants and bacteria, glutamate => heme (module M00121, partly present)
1. L-Glutamate => L-Glutamyl-tRNA(Glu). tRNA(Glu) + L-Glutamate + ATP <=> L-Glutamyl-tRNA(Glu) + Diphosphate + AMP (R05578, EC 6.1.1.17). Catalysed by glutamyl-tRNA synthetase: gltX (Gbem_2279).
2. L-Glutamyl-tRNA(Glu) => (S)-4-Amino-5-oxopentanoate. Reaction R04109 (hemA), as in step 1 of module M00846.
3. (S)-4-Amino-5-oxopentanoate => 5-Aminolevulinate. Reaction R02272 (hemL), as in step 2 of module M00846.
4. 5-Aminolevulinate => Porphobilinogen. Reaction R00036 (hemB), as in step 3 of module M00846.
5. Porphobilinogen => Hydroxymethylbilane. Reaction R00084 (hemC), as in step 4 of module M00846.
6. Hydroxymethylbilane => Uroporphyrinogen III. Reaction R03165 (hemD), as in step 5 of module M00846.
7. Uroporphyrinogen III => Coproporphyrinogen III. Uroporphyrinogen III <=> Coproporphyrinogen III + 4 CO2 (R03197, EC 4.1.1.37). Catalysed by uroporphyrinogen decarboxylase: hemE (Gbem_0016).
8. Coproporphyrinogen III => Protoporphyrinogen IX. Reaction R03220 or R06895. No gene is listed for this step.
9. Protoporphyrinogen IX => Protoporphyrin. Protoporphyrinogen IX + 3 Oxygen <=> Protoporphyrin + 3 Hydrogen peroxide (R03222, EC 1.3.3.4). Catalysed by protoporphyrinogen/coproporphyrinogen III oxidase: Gbem_0218.
10. Protoporphyrin => Heme. Protoporphyrin + Fe2+ <=> Heme + 2 H+ (R00310, EC 4.98.1.1). Catalysed by protoporphyrin/coproporphyrin ferrochelatase: hemH (Gbem_0039).

## Heme biosynthesis, bacteria, glutamyl-tRNA => coproporphyrin III => heme (module M00926, partly present)
1. L-Glutamyl-tRNA(Glu) => (S)-4-Amino-5-oxopentanoate. Reaction R04109 (hemA), as in step 1 of module M00846.
2. (S)-4-Amino-5-oxopentanoate => 5-Aminolevulinate. Reaction R02272 (hemL), as in step 2 of module M00846.
3. 5-Aminolevulinate => Porphobilinogen. Reaction R00036 (hemB), as in step 3 of module M00846.
4. Porphobilinogen => Hydroxymethylbilane. Reaction R00084 (hemC), as in step 4 of module M00846.
5. Hydroxymethylbilane => Uroporphyrinogen III. Reaction R03165 (hemD), as in step 5 of module M00846.
6. Uroporphyrinogen III => Coproporphyrinogen III. Reaction R03197 (hemE), as in step 7 of module M00121.
7. Coproporphyrinogen III => Coproporphyrin III. Coproporphyrinogen III + 3 Oxygen <=> Coproporphyrin III + 3 Hydrogen peroxide (R04178, EC 1.3.3.15). Catalysed by protoporphyrinogen/coproporphyrinogen III oxidase: Gbem_0218.
8. Coproporphyrin III => Fe-coproporphyrin III. Fe-coproporphyrin III + 2 H+ <=> Coproporphyrin III + Fe2+ (R11329, EC 4.99.1.9). Catalysed by protoporphyrin/coproporphyrin ferrochelatase: hemH.
9. Fe-coproporphyrin III => Heme. Reaction R11522. No gene is listed for this step.

## Cobalamin biosynthesis, aerobic, uroporphyrinogen III => precorrin 2 => cobyrinate a,c-diamide (module M00925, partly present)
1. Uroporphyrinogen III => Precorrin 2. Reaction R03194 (hemD), as in step 6 of module M00846.
2. Precorrin 2 => Precorrin 3A. S-Adenosyl-L-methionine + Precorrin 2 <=> S-Adenosyl-L-homocysteine + Precorrin 3A + H+ (R03948, EC 2.1.1.130). Catalysed by precorrin-2/cobalt-factor-2 C20-methyltransferase: cbiL.
3. Precorrin 3A => Precorrin 3B. Reaction R05217. No gene is listed for this step.
4. Precorrin 3B => Precorrin 4. Reaction R05180. No gene is listed for this step.
5. Precorrin 4 => Precorrin 5. S-Adenosyl-L-methionine + Precorrin 4 <=> S-Adenosyl-L-homocysteine + Precorrin 5 (R05181, EC 2.1.1.133). Catalysed by precorrin-4/cobalt-precorrin-4 C11-methyltransferase: cbiF.
6. Precorrin 5 => Precorrin 6X. Reaction R05219. No gene is listed for this step.
7. Precorrin 6X => Precorrin 6Y. Reaction R05150. No gene is listed for this step.
8. Precorrin 6Y => Precorrin 8X. 2 S-Adenosyl-L-methionine + Precorrin 6Y <=> 2 S-Adenosyl-L-homocysteine + Precorrin 8X + CO2 (R05149, EC 2.1.1.132). Catalysed by precorrin-6B C5,15-methyltransferase / cobalt-precorrin-6B C5,C15-methyltransferase: cbiET.
9. Precorrin 8X <=> Hydrogenobyrinate (R05177, EC 5.4.99.61). Catalysed by precorrin-8X/cobalt-precorrin-8 methylmutase: cbiC.
10. Hydrogenobyrinate => Hydrogenobyrinate a,c diamide. Hydrogenobyrinate + 2 L-Glutamine + 2 ATP + 2 H2O <=> Hydrogenobyrinate a,c diamide + 2 Orthophosphate + 2 L-Glutamate + 2 ADP (R05224, EC 6.3.5.9). Catalysed by cobyrinic acid a,c-diamide synthase: cbiA.
11. Hydrogenobyrinate a,c diamide => Cob(II)yrinate a,c diamide. Reaction R05227. No gene is listed for this step.

## Further reactions
Fe-coproporphyrin III => Heme. Fe-coproporphyrin III + 2 S-Adenosyl-L-methionine <=> Heme + 2 CO2 + 2 5'-Deoxyadenosine + 2 L-Methionine (R12002, EC 1.3.98.6). Catalysed by AdoMet-dependent heme synthase: Gbem_0015.
Cob(I)yrinate a,c diamide => Adenosyl cobyrinate a,c diamide. Cob(I)yrinate a,c diamide + ATP <=> Adenosyl cobyrinate a,c diamide + Triphosphate (R05220, EC 2.5.1.17). Catalysed by cob(I)alamin adenosyltransferase: cobA-1, cobA-2.
Uroporphyrinogen I => Coproporphyrinogen I. Uroporphyrinogen I <=> Coproporphyrinogen I + 4 CO2 (R04972, EC 4.1.1.37). Catalysed by uroporphyrinogen decarboxylase: hemE.
13(1)-Oxo-magnesium-protoporphyrin IX 13-monomethyl ester => Divinylprotochlorophyllide. 13(1)-Oxo-magnesium-protoporphyrin IX 13-monomethyl ester + S-Adenosyl-L-methionine <=> Divinylprotochlorophyllide + 5'-Deoxyadenosine + L-Methionine (R06270, EC 1.21.98.3). Catalysed by anaerobic magnesium-protoporphyrin IX monomethyl ester cyclase: Gbem_1165, Gbem_3467.
13(1)-Hydroxy-magnesium-protoporphyrin IX 13-monomethyl ester => 13(1)-Oxo-magnesium-protoporphyrin IX 13-monomethyl ester. 13(1)-Hydroxy-magnesium-protoporphyrin IX 13-monomethyl ester + S-Adenosyl-L-methionine <=> 13(1)-Oxo-magnesium-protoporphyrin IX 13-monomethyl ester + 5'-Deoxyadenosine + L-Methionine (R06269, EC 1.21.98.3). Catalysed by anaerobic magnesium-protoporphyrin IX monomethyl ester cyclase: Gbem_1165, Gbem_3467.
Magnesium protoporphyrin monomethyl ester => 13(1)-Hydroxy-magnesium-protoporphyrin IX 13-monomethyl ester. Magnesium protoporphyrin monomethyl ester + S-Adenosyl-L-methionine + H2O <=> 13(1)-Hydroxy-magnesium-protoporphyrin IX 13-monomethyl ester + 5'-Deoxyadenosine + L-Methionine (R06268, EC 1.21.98.3). Catalysed by anaerobic magnesium-protoporphyrin IX monomethyl ester cyclase: Gbem_1165, Gbem_3467.
Fe2+ => Fe3+. Oxygen + 4 Fe2+ + 4 H+ <=> 4 Fe3+ + 2 H2O (R00078, EC 1.16.3.1). Catalysed by bacterioferritin: Gbem_0465, Gbem_1706.
Heme => Heme O. Heme + H2O + trans,trans-Farnesyl diphosphate <=> Heme O + Diphosphate (R07411, EC 2.5.1.141). Catalysed by heme o synthase: ctaB (Gbem_0047).
Cob(I)alamin => Cobamide coenzyme. ATP + Cob(I)alamin <=> Triphosphate + Cobamide coenzyme (R01492, EC 2.5.1.17). Catalysed by cob(I)alamin adenosyltransferase: cobA-1, cobA-2.
L-Threonine O-3-phosphate => D-1-Aminopropan-2-ol O-phosphate. L-Threonine O-3-phosphate <=> D-1-Aminopropan-2-ol O-phosphate + CO2 (R06530, EC 4.1.1.81). Catalysed by threonine-phosphate decarboxylase: cobD (Gbem_3537).
Cobinamide => Adenosyl cobinamide. ATP + Cobinamide <=> Triphosphate + Adenosyl cobinamide (R07268, EC 2.5.1.17). Catalysed by cob(I)alamin adenosyltransferase: cobA-1, cobA-2.
Aminoimidazole ribotide => 5-Hydroxybenzimidazole. Aminoimidazole ribotide + S-Adenosyl-L-methionine + Reduced acceptor <=> 5-Hydroxybenzimidazole + 5'-Deoxyadenosine + L-Methionine + Formate + Ammonia + Orthophosphate + Acceptor (R11919, EC 4.1.99.23). Catalysed by 5-hydroxybenzimidazole synthase: thiC-2 (Gbem_3809).

## Modules complete in this genome
Cobalamin biosynthesis, cobyrinate a,c-diamide => cobalamin (M00122)
Siroheme biosynthesis, glutamyl-tRNA => siroheme (M00846)
